# LRRTM3
Organism: Homo sapiens
Evidence: text mining, prediction, high-throughput screens or automatic expansion of pathway diagrams; not curated as such by hand
Identifier: Q86VH5
Protein name: Leucine-rich repeat transmembrane neuronal protein 3

Text-mined or predicted regulation:
1. Transcription factors without a cited paper, each regulates transcription of LRRTM3: CTCF [ENCODE-proximal, PAZAR, DoRothEA confidence D]; FOXA1, GATA3, HNF4A [PAZAR, DoRothEA confidence D]; MAFB [ReMap, DoRothEA confidence D]